Organism: Rattus norvegicus (translated from human by orthology)

Regulation collected from pathway and interaction resources:
1. E2f4 regulates transcription of [this gene product] [HTRIdb; PMID 17531812]

Target: Zfp599
Identifier: A0A0G2JWU0